A KEGG organism pathway
Organism: Aliarcobacter cryaerophilus (Prokaryotes > Bacteria > Campylobacterota > Aliarcobacter)
Projected from a reference pathway through KEGG orthologs, so not all of it need apply to this organism.

[Reaction sequence 1]
Step 1: L-Glutamate => L-Glutamyl-tRNA(Glu). tRNA(Glu) + L-Glutamate + ATP <=> L-Glutamyl-tRNA(Glu) + Diphosphate + AMP (R05578, EC 6.1.1.17). Catalysed by glutamyl-tRNA synthetase: gltX1 (ACRYA_1090), gltX2 (ACRYA_1999).
Step 2: L-Glutamyl-tRNA(Glu) => (S)-4-Amino-5-oxopentanoate. L-Glutamyl-tRNA(Glu) + NADPH + H+ <=> (S)-4-Amino-5-oxopentanoate + tRNA(Glu) + NADP+ (R04109, EC 1.2.1.70). Catalysed by glutamyl-tRNA reductase: hemA (ACRYA_0392).
Step 3: (S)-4-Amino-5-oxopentanoate => 5-Aminolevulinate. 5-Aminolevulinate <=> (S)-4-Amino-5-oxopentanoate (R02272, EC 5.4.3.8). Catalysed by glutamate-1-semialdehyde 2,1-aminomutase: hemL (ACRYA_1228).
Step 4: 5-Aminolevulinate => Porphobilinogen. 2 5-Aminolevulinate <=> Porphobilinogen + 2 H2O (R00036, EC 4.2.1.24). Catalysed by porphobilinogen synthase: hemB (ACRYA_0794).
Step 5: Porphobilinogen => Hydroxymethylbilane. 4 Porphobilinogen + H2O <=> Hydroxymethylbilane + 4 Ammonia (R00084, EC 2.5.1.61). Catalysed by hydroxymethylbilane synthase: hemC (ACRYA_1685).
Step 6: Hydroxymethylbilane => Uroporphyrinogen III. Hydroxymethylbilane <=> Uroporphyrinogen III + H2O (R03165, EC 4.2.1.75). Catalysed by uroporphyrinogen-III synthase: hemD (ACRYA_0976).
Step 7: Uroporphyrinogen III => Coproporphyrinogen III. Uroporphyrinogen III <=> Coproporphyrinogen III + 4 CO2 (R03197, EC 4.1.1.37). Catalysed by uroporphyrinogen decarboxylase: hemE (ACRYA_0558).
Step 8: Coproporphyrinogen III => Protoporphyrinogen IX. Coproporphyrinogen III + 2 S-Adenosyl-L-methionine <=> Protoporphyrinogen IX + 2 CO2 + 2 L-Methionine + 2 5'-Deoxyadenosine (R06895, EC 1.3.98.3). Catalysed by oxygen-independent coproporphyrinogen III oxidase: hemN2 (ACRYA_1015).
Step 9: Protoporphyrinogen IX => Protoporphyrin. Protoporphyrinogen IX + 3 Acceptor <=> Protoporphyrin + 3 Reduced acceptor (R12605, EC 1.3.99.-). Catalysed by protoporphyrinogen IX oxidase: ACRYA_1989.
Step 10: Protoporphyrin => Heme. Protoporphyrin + Fe2+ <=> Heme + 2 H+ (R00310, EC 4.98.1.1). Catalysed by protoporphyrin/coproporphyrin ferrochelatase: hemH1 (ACRYA_0892), hemH2 (ACRYA_1451).

[Reaction sequence 2 (genes listed for only part of it)]
Step 1: L-Glutamyl-tRNA(Glu) => (S)-4-Amino-5-oxopentanoate. Reaction R04109 (hemA), as in step 2 of reaction sequence 1.
Step 2: (S)-4-Amino-5-oxopentanoate => 5-Aminolevulinate. Reaction R02272 (hemL), as in step 3 of reaction sequence 1.
Step 3: 5-Aminolevulinate => Porphobilinogen. Reaction R00036 (hemB), as in step 4 of reaction sequence 1.
Step 4: Porphobilinogen => Hydroxymethylbilane. Reaction R00084 (hemC), as in step 5 of reaction sequence 1.
Step 5: Hydroxymethylbilane => Uroporphyrinogen III. Reaction R03165 (hemD), as in step 6 of reaction sequence 1.
Step 6: Uroporphyrinogen III => Precorrin 2. 2 S-Adenosyl-L-methionine + Uroporphyrinogen III <=> 2 S-Adenosyl-L-homocysteine + Precorrin 2 (R03194, EC 2.1.1.107). Catalysed by uroporphyrin-III C-methyltransferase: cysG (ACRYA_1445).
Step 7: Precorrin 2 => Sirohydrochlorin. Precorrin 2 + NAD+ <=> Sirohydrochlorin + NADH + H+ (R03947, EC 1.3.1.76). Catalysed by precorrin-2 dehydrogenase: ACRYA_1447.
Step 8: Sirohydrochlorin => Siroheme. Reaction R02864. No gene is listed for this step.

[Further reactions]
  Coproporphyrin III => Fe-coproporphyrin III. Fe-coproporphyrin III + 2 H+ <=> Coproporphyrin III + Fe2+ (R11329, EC 4.99.1.9). Catalysed by protoporphyrin/coproporphyrin ferrochelatase: hemH1, hemH2.
  Siroheme => 12,18-Didecarboxysiroheme. Siroheme <=> 12,18-Didecarboxysiroheme + 2 CO2 (R12000, EC 4.1.1.111). Catalysed by siroheme decarboxylase: ACRYA_1448.
  Uroporphyrinogen I => Coproporphyrinogen I. Uroporphyrinogen I <=> Coproporphyrinogen I + 4 CO2 (R04972, EC 4.1.1.37). Catalysed by uroporphyrinogen decarboxylase: hemE.
  Dihydro-heme d1 => Heme d1. Dihydro-heme d1 + Acceptor <=> Heme d1 + Reduced acceptor (R12698). Catalysed by dihydro-heme d1 dehydrogenase: ACRYA_1440.

Name of this pathway: Porphyrin metabolism - Aliarcobacter cryaerophilus
KEGG pathway acre00860
Class: Metabolism > Metabolism of cofactors and vitamins

[Modules complete in this genome]
  Heme biosynthesis, plants and bacteria, glutamate => heme (M00121)
